Organism: Finegoldia magna ATCC 29328, genome GCF_000010185.1 (Tissierellia); 5 of 7 orthologous groups of one pathway present.

- SsuD, Pyrimidine monooxygenase RutA (COG2141; EC 1.14.99.46): FMG_RS08110 (WP_012291176.1, 328 aa)
- PncA, Ureidoacrylate amidohydrolase (COG1335; EC 3.5.1.110): FMG_RS00550 (WP_012290181.1, 179 aa), FMG_RS08285 (WP_012291206.1, 173 aa)
- RidA, Enamine deaminase RidA (COG0251; EC 3.5.99.10): FMG_RS01980 (WP_002838830.1, 122 aa)
- NfnB, Malonic semialdehyde reductase (COG0778; EC 1.1.1.298): FMG_RS03530 (WP_227930522.1, 264 aa), FMG_RS05805 (WP_012290826.1, 167 aa), FMG_RS07085 (WP_041250616.1, 170 aa)
- UraA, Xanthine/uracil permease (COG2233): FMG_RS05375 (WP_012290775.1, 449 aa), FMG_RS05625 (WP_002837683.1, 418 aa)
Not found in this genome: YdfG (COG4221), RutF (COG1853)

Pathway or system: Pyrimidine degradation.
